Organism: Sulfuracidifex tepidarius. Proteins placed by automatic annotation (unreviewed entries).

Sub-pathway: S-methyl-5-thio-alpha-D-ribose 1-phosphate from S-methyl-5'-thioadenosine (phosphorylase route)
Step 1 of 1: S-methyl-5'-thioadenosine phosphorylase (EC 2.4.2.28). Genes: mtnP (IC006_2727, A0A510E6L4)
  S-methyl-5'-thioadenosine + phosphate = 5-(methylsulfanyl)-alpha-D-ribose 1-phosphate + adenine [RHEA:11852]

Pathway: L-methionine biosynthesis via salvage pathway (amino-acid biosynthesis) in Sulfuracidifex tepidarius.
